LOC106313782 targets (part 3 of 3)
Brassica oleracea, PlantRegMap

Genes with the motif in their promoter, continued:
LOC106328202, LOC106328250, LOC106328263, LOC106328265, LOC106328283, LOC106328296, LOC106328305, LOC106328320, LOC106328321, LOC106328331, LOC106328346, LOC106328380, LOC106328390, LOC106328404, LOC106328406, LOC106328421, LOC106328432, LOC106328436, LOC106328437, LOC106328438, LOC106328445, LOC106328460, LOC106328484, LOC106328488, LOC106328492,
LOC106328529, LOC106328530, LOC106328535, LOC106328543, LOC106328544, LOC106328552, LOC106328563, LOC106328577, LOC106328593, LOC106328600, LOC106328623, LOC106328624, LOC106328668, LOC106328676, LOC106328693, LOC106328717, LOC106328755, LOC106328758, LOC106328759, LOC106328774, LOC106328780, LOC106328782, LOC106328786, LOC106328800, LOC106328803,
LOC106328804, LOC106328811, LOC106328825, LOC106328844, LOC106328846, LOC106328856, LOC106328859, LOC106328868, LOC106328886, LOC106328898, LOC106328914, LOC106328927, LOC106328943, LOC106328946, LOC106328986, LOC106329000, LOC106329007, LOC106329013, LOC106329015, LOC106329024, LOC106329030, LOC106329068, LOC106329073, LOC106329080, LOC106329081,
LOC106329089, LOC106329101, LOC106329166, LOC106329180, LOC106329207, LOC106329220, LOC106329240, LOC106329269, LOC106329275, LOC106329283, LOC106329285, LOC106329297, LOC106329306, LOC106329315, LOC106329321, LOC106329325, LOC106329329, LOC106329335, LOC106329345, LOC106329359, LOC106329360, LOC106329365, LOC106329367, LOC106329381, LOC106329408,
LOC106329436, LOC106329441, LOC106329469, LOC106329473, LOC106329482, LOC106329483, LOC106329492, LOC106329495, LOC106329501, LOC106329518, LOC106329528, LOC106329535, LOC106329551, LOC106329598, LOC106329615, LOC106329630, LOC106329696, LOC106329697, LOC106329714, LOC106329715, LOC106329735, LOC106329737, LOC106329746, LOC106329755, LOC106329787,
LOC106329808, LOC106329810, LOC106329811, LOC106329822, LOC106329824, LOC106329834, LOC106329843, LOC106329858, LOC106329860, LOC106329910, LOC106329913, LOC106329934, LOC106329946, LOC106329991, LOC106329994, LOC106330005, LOC106330032, LOC106330043, LOC106330046, LOC106330047, LOC106330058, LOC106330086, LOC106330093, LOC106330169, LOC106330182,
LOC106330191, LOC106330203, LOC106330208, LOC106330209, LOC106330217, LOC106330259, LOC106330262, LOC106330283, LOC106330290, LOC106330293, LOC106330298, LOC106330377, LOC106330386, LOC106330390, LOC106330416, LOC106330421, LOC106330440, LOC106330447, LOC106330452, LOC106330461, LOC106330462, LOC106330465, LOC106330484, LOC106330489, LOC106330495,
LOC106330533, LOC106330541, LOC106330542, LOC106330543, LOC106330547, LOC106330561, LOC106330562, LOC106330565, LOC106330568, LOC106330588, LOC106330687, LOC106330692, LOC106330709, LOC106330710, LOC106330715, LOC106330733, LOC106330742, LOC106330747, LOC106330759, LOC106330770, LOC106330774, LOC106330778, LOC106330784, LOC106330788, LOC106330795,
LOC106330798, LOC106330802, LOC106330804, LOC106330807, LOC106330840, LOC106330846, LOC106330855, LOC106330856, LOC106330862, LOC106330865, LOC106330870, LOC106330887, LOC106330889, LOC106330896, LOC106330903, LOC106330920, LOC106330924, LOC106330946, LOC106330950, LOC106330958, LOC106330961, LOC106330968, LOC106330974, LOC106330981, LOC106330983,
LOC106331029, LOC106331058, LOC106331074, LOC106331082, LOC106331083, LOC106331102, LOC106331108, LOC106331121, LOC106331122, LOC106331129, LOC106331142, LOC106331145, LOC106331149, LOC106331152, LOC106331156, LOC106331182, LOC106331206, LOC106331214, LOC106331222, LOC106331230, LOC106331235, LOC106331237, LOC106331239, LOC106331259, LOC106331260,
LOC106331264, LOC106331276, LOC106331287, LOC106331305, LOC106331323, LOC106331324, LOC106331331, LOC106331362, LOC106331370, LOC106331382, LOC106331388, LOC106331415, LOC106331473, LOC106331481, LOC106331487, LOC106331490, LOC106331491, LOC106331503, LOC106331506, LOC106331508, LOC106331547, LOC106331569, LOC106331595, LOC106331596, LOC106331598,
LOC106331610, LOC106331620, LOC106331629, LOC106331667, LOC106331674, LOC106331677, LOC106331681, LOC106331683, LOC106331686, LOC106331708, LOC106331709, LOC106331715, LOC106331717, LOC106331731, LOC106331737, LOC106331763, LOC106331769, LOC106331789, LOC106331791, LOC106331805, LOC106331821, LOC106331850, LOC106331875, LOC106331884, LOC106331917,
LOC106331922, LOC106331930, LOC106331934, LOC106331952, LOC106331965, LOC106331966, LOC106331970, LOC106331983, LOC106331985, LOC106331987, LOC106331989, LOC106332011, LOC106332022, LOC106332046, LOC106332056, LOC106332091, LOC106332107, LOC106332115, LOC106332117, LOC106332133, LOC106332146, LOC106332149, LOC106332173, LOC106332176, LOC106332180,
LOC106332192, LOC106332209, LOC106332232, LOC106332233, LOC106332248, LOC106332250, LOC106332251, LOC106332280, LOC106332285, LOC106332319, LOC106332320, LOC106332328, LOC106332345, LOC106332348, LOC106332357, LOC106332405, LOC106332409, LOC106332427, LOC106332429, LOC106332433, LOC106332469, LOC106332487, LOC106332497, LOC106332507, LOC106332523,
LOC106332560, LOC106332568, LOC106332590, LOC106332594, LOC106332602, LOC106332632, LOC106332664, LOC106332674, LOC106332690, LOC106332700, LOC106332711, LOC106332712, LOC106332724, LOC106332744, LOC106332750, LOC106332755, LOC106332757, LOC106332776, LOC106332801, LOC106332804, LOC106332811, LOC106332818, LOC106332819, LOC106332820, LOC106332834,
LOC106332835, LOC106332853, LOC106332858, LOC106332861, LOC106332898, LOC106332914, LOC106332915, LOC106332963, LOC106332965, LOC106332987, LOC106332990, LOC106333002, LOC106333030, LOC106333045, LOC106333057, LOC106333060, LOC106333085, LOC106333149, LOC106333157, LOC106333167, LOC106333182, LOC106333195, LOC106333206, LOC106333213, LOC106333247,
LOC106333252, LOC106333261, LOC106333272, LOC106333282, LOC106333330, LOC106333337, LOC106333355, LOC106333358, LOC106333407, LOC106333454, LOC106333476, LOC106333500, LOC106333502, LOC106333528, LOC106333564, LOC106333609, LOC106333610, LOC106333630, LOC106333649, LOC106333670, LOC106333695, LOC106333696, LOC106333716, LOC106333730, LOC106333744,
LOC106333754, LOC106333769, LOC106333787, LOC106333795, LOC106333804, LOC106333809, LOC106333835, LOC106333857, LOC106333859, LOC106333863, LOC106333884, LOC106333902, LOC106333919, LOC106333921, LOC106333933, LOC106333939, LOC106333941, LOC106333964, LOC106333974, LOC106333983, LOC106333984, LOC106333991, LOC106334002, LOC106334014, LOC106334024,
LOC106334090, LOC106334100, LOC106334126, LOC106334130, LOC106334174, LOC106334198, LOC106334201, LOC106334214, LOC106334249, LOC106334258, LOC106334268, LOC106334276, LOC106334295, LOC106334300, LOC106334304, LOC106334309, LOC106334314, LOC106334315, LOC106334335, LOC106334348, LOC106334379, LOC106334381, LOC106334388, LOC106334406, LOC106334424,
LOC106334425, LOC106334430, LOC106334445, LOC106334452, LOC106334453, LOC106334460, LOC106334476, LOC106334489, LOC106334491, LOC106334516, LOC106334519, LOC106334529, LOC106334533, LOC106334536, LOC106334578, LOC106334590, LOC106334597, LOC106334600, LOC106334602, LOC106334616, LOC106334624, LOC106334655, LOC106334662, LOC106334672, LOC106334675,
LOC106334686, LOC106334687, LOC106334691, LOC106334721, LOC106334756, LOC106334780, LOC106334781, LOC106334784, LOC106334803, LOC106334898, LOC106334907, LOC106334910, LOC106334916, LOC106334920, LOC106334935, LOC106334948, LOC106334949, LOC106334962, LOC106334965, LOC106334987, LOC106334989, LOC106335007, LOC106335008, LOC106335027, LOC106335033,
LOC106335044, LOC106335046, LOC106335047, LOC106335060, LOC106335064, LOC106335067, LOC106335075, LOC106335080, LOC106335087, LOC106335090, LOC106335094, LOC106335114, LOC106335120, LOC106335128, LOC106335156, LOC106335163, LOC106335164, LOC106335165, LOC106335172, LOC106335184, LOC106335190, LOC106335234, LOC106335239, LOC106335246, LOC106335247,
LOC106335290, LOC106335297, LOC106335304, LOC106335305, LOC106335309, LOC106335334, LOC106335347, LOC106335351, LOC106335365, LOC106335377, LOC106335383, LOC106335403, LOC106335421, LOC106335423, LOC106335428, LOC106335432, LOC106335450, LOC106335470, LOC106335471, LOC106335486, LOC106335487, LOC106335497, LOC106335516, LOC106335533, LOC106335535,
LOC106335569, LOC106335581, LOC106335608, LOC106335625, LOC106335672, LOC106335692, LOC106335695, LOC106335726, LOC106335733, LOC106335777, LOC106335793, LOC106335817, LOC106335825, LOC106335826, LOC106335828, LOC106335834, LOC106335850, LOC106335860, LOC106335866, LOC106335875, LOC106335895, LOC106335923, LOC106335926, LOC106335936, LOC106335951,
LOC106335954, LOC106335960, LOC106335976, LOC106336004, LOC106336010, LOC106336013, LOC106336016, LOC106336023, LOC106336033, LOC106336036, LOC106336048, LOC106336055, LOC106336064, LOC106336092, LOC106336099, LOC106336102, LOC106336110, LOC106336129, LOC106336171, LOC106336175, LOC106336179, LOC106336213, LOC106336220, LOC106336232, LOC106336234,
LOC106336272, LOC106336277, LOC106336281, LOC106336309, LOC106336314, LOC106336315, LOC106336355, LOC106336379, LOC106336380, LOC106336404, LOC106336410, LOC106336418, LOC106336421, LOC106336424, LOC106336432, LOC106336459, LOC106336463, LOC106336478, LOC106336484, LOC106336499, LOC106336504, LOC106336505, LOC106336512, LOC106336513, LOC106336547,
LOC106336566, LOC106336569, LOC106336584, LOC106336592, LOC106336597, LOC106336604, LOC106336610, LOC106336618, LOC106336650, LOC106336651, LOC106336655, LOC106336656, LOC106336660, LOC106336681, LOC106336686, LOC106336695, LOC106336709, LOC106336710, LOC106336720, LOC106336746, LOC106336758, LOC106336768, LOC106336776, LOC106336777, LOC106336791,
LOC106336824, LOC106336825, LOC106336830, LOC106336865, LOC106336881, LOC106336882, LOC106336911, LOC106336913, LOC106336919, LOC106336931, LOC106336932, LOC106336956, LOC106336970, LOC106336981, LOC106336994, LOC106336998, LOC106337008, LOC106337015, LOC106337050, LOC106337067, LOC106337078, LOC106337093, LOC106337096, LOC106337102, LOC106337111,
LOC106337123, LOC106337126, LOC106337139, LOC106337179, LOC106337192, LOC106337196, LOC106337212, LOC106337237, LOC106337245, LOC106337253, LOC106337272, LOC106337277, LOC106337287, LOC106337298, LOC106337302, LOC106337307, LOC106337353, LOC106337354, LOC106337375, LOC106337409, LOC106337410, LOC106337415, LOC106337428, LOC106337447, LOC106337471,
LOC106337475, LOC106337476, LOC106337478, LOC106337492, LOC106337504, LOC106337508, LOC106337527, LOC106337610, LOC106337616, LOC106337621, LOC106337638, LOC106337646, LOC106337674, LOC106337678, LOC106337680, LOC106337691, LOC106337720, LOC106337773, LOC106337790, LOC106337797, LOC106337807, LOC106337808, LOC106337811, LOC106337822, LOC106337824,
LOC106337833, LOC106337835, LOC106337839, LOC106337855, LOC106337868, LOC106337877, LOC106337883, LOC106337884, LOC106337891, LOC106337901, LOC106337911, LOC106337927, LOC106337936, LOC106337970, LOC106337979, LOC106337998, LOC106338003, LOC106338048, LOC106338089, LOC106338103, LOC106338124, LOC106338131, LOC106338156, LOC106338167, LOC106338170,
LOC106338171, LOC106338190, LOC106338218, LOC106338252, LOC106338254, LOC106338259, LOC106338271, LOC106338282, LOC106338346, LOC106338381, LOC106338396, LOC106338413, LOC106338414, LOC106338415, LOC106338437, LOC106338439, LOC106338442, LOC106338542, LOC106338557, LOC106338566, LOC106338570, LOC106338573, LOC106338582, LOC106338595, LOC106338597,
LOC106338619, LOC106338632, LOC106338640, LOC106338670, LOC106338672, LOC106338686, LOC106338695, LOC106338709, LOC106338722, LOC106338733, LOC106338742, LOC106338743, LOC106338746, LOC106338750, LOC106338758, LOC106338765, LOC106338768, LOC106338802, LOC106338846, LOC106338876, LOC106338884, LOC106338899, LOC106338915, LOC106338929, LOC106338933,
LOC106338964, LOC106338971, LOC106338976, LOC106338987, LOC106338996, LOC106339001, LOC106339043, LOC106339049, LOC106339065, LOC106339066, LOC106339094, LOC106339097, LOC106339162, LOC106339177, LOC106339190, LOC106339192, LOC106339196, LOC106339197, LOC106339231, LOC106339232, LOC106339233, LOC106339243, LOC106339256, LOC106339261, LOC106339275,
LOC106339283, LOC106339284, LOC106339299, LOC106339300, LOC106339336, LOC106339337, LOC106339360, LOC106339364, LOC106339365, LOC106339370, LOC106339373, LOC106339381, LOC106339394, LOC106339404, LOC106339408, LOC106339418, LOC106339420, LOC106339437, LOC106339444, LOC106339460, LOC106339465, LOC106339474, LOC106339484, LOC106339487, LOC106339495,
LOC106339506, LOC106339520, LOC106339521, LOC106339533, LOC106339544, LOC106339574, LOC106339587, LOC106339638, LOC106339640, LOC106339658, LOC106339676, LOC106339688, LOC106339691, LOC106339692, LOC106339718, LOC106339735, LOC106339737, LOC106339744, LOC106339787, LOC106339788, LOC106339793, LOC106339810, LOC106339814, LOC106339849, LOC106339850,
LOC106339890, LOC106339912, LOC106339915, LOC106339921, LOC106339923, LOC106339947, LOC106339954, LOC106339959, LOC106339965, LOC106339979, LOC106339981, LOC106340001, LOC106340047, LOC106340059, LOC106340068, LOC106340069, LOC106340075, LOC106340080, LOC106340081, LOC106340103, LOC106340111, LOC106340150, LOC106340175, LOC106340177, LOC106340187,
LOC106340198, LOC106340203, LOC106340298, LOC106340301, LOC106340323, LOC106340363, LOC106340377, LOC106340431, LOC106340433, LOC106340436, LOC106340464, LOC106340487, LOC106340539, LOC106340543, LOC106340557, LOC106340587, LOC106340634, LOC106340651, LOC106340652, LOC106340702, LOC106340727, LOC106340733, LOC106340739, LOC106340750, LOC106340814,
LOC106340824, LOC106340831, LOC106340894, LOC106340899, LOC106340936, LOC106340959, LOC106340985, LOC106341031, LOC106341044, LOC106341065, LOC106341079, LOC106341090, LOC106341094, LOC106341096, LOC106341098, LOC106341110, LOC106341116, LOC106341131, LOC106341152, LOC106341160, LOC106341171, LOC106341176, LOC106341180, LOC106341182, LOC106341183,
LOC106341186, LOC106341187, LOC106341201, LOC106341203, LOC106341230, LOC106341237, LOC106341245, LOC106341247, LOC106341252, LOC106341255, LOC106341260, LOC106341262, LOC106341266, LOC106341278, LOC106341287, LOC106341323, LOC106341343, LOC106341365, LOC106341377, LOC106341405, LOC106341454, LOC106341464, LOC106341473, LOC106341486, LOC106341490,
LOC106341491, LOC106341494, LOC106341502, LOC106341543, LOC106341564, LOC106341565, LOC106341572, LOC106341601, LOC106341606, LOC106341683, LOC106341690, LOC106341691, LOC106341692, LOC106341708, LOC106341713, LOC106341723, LOC106341763, LOC106341769, LOC106341773, LOC106341783, LOC106341802, LOC106341813, LOC106341814, LOC106341823, LOC106341838,
LOC106341850, LOC106341861, LOC106341865, LOC106341870, LOC106341872, LOC106341897, LOC106341898, LOC106341899, LOC106341904, LOC106341933, LOC106341945, LOC106341960, LOC106341975, LOC106341986, LOC106341993, LOC106342005, LOC106342009, LOC106342015, LOC106342016, LOC106342019, LOC106342027, LOC106342029, LOC106342068, LOC106342091, LOC106342099,
LOC106342101, LOC106342105, LOC106342112, LOC106342113, LOC106342154, LOC106342173, LOC106342190, LOC106342211, LOC106342216, LOC106342226, LOC106342227, LOC106342232, LOC106342236, LOC106342266, LOC106342310, LOC106342323, LOC106342327, LOC106342339, LOC106342349, LOC106342378, LOC106342383, LOC106342401, LOC106342407, LOC106342411, LOC106342412,
LOC106342413, LOC106342427, LOC106342429, LOC106342434, LOC106342463, LOC106342488, LOC106342494, LOC106342498, LOC106342511, LOC106342513, LOC106342514, LOC106342531, LOC106342534, LOC106342540, LOC106342546, LOC106342564, LOC106342591, LOC106342594, LOC106342595, LOC106342604, LOC106342616, LOC106342619, LOC106342634, LOC106342637, LOC106342657,
LOC106342691, LOC106342697, LOC106342720, LOC106342721, LOC106342744, LOC106342745, LOC106342747, LOC106342749, LOC106342751, LOC106342761, LOC106342791, LOC106342797, LOC106342808, LOC106342814, LOC106342815, LOC106342824, LOC106342836, LOC106342843, LOC106342853, LOC106342858, LOC106342884, LOC106342888, LOC106342892, LOC106342971, LOC106342983,
LOC106342985, LOC106342997, LOC106343002, LOC106343052, LOC106343084, LOC106343087, LOC106343098, LOC106343103, LOC106343120, LOC106343143, LOC106343164, LOC106343182, LOC106343188, LOC106343209, LOC106343213, LOC106343219, LOC106343243, LOC106343248, LOC106343252, LOC106343259, LOC106343271, LOC106343294, LOC106343308, LOC106343331, LOC106343334,
LOC106343368, LOC106343378, LOC106343398, LOC106343405, LOC106343420, LOC106343421, LOC106343427, LOC106343431, LOC106343458, LOC106343463, LOC106343464, LOC106343475, LOC106343485, LOC106343487, LOC106343491, LOC106343494, LOC106343507, LOC106343509, LOC106343510, LOC106343515, LOC106343518, LOC106343531, LOC106343553, LOC106343563, LOC106343580,
LOC106343602, LOC106343617, LOC106343637, LOC106343642, LOC106343666, LOC106343686, LOC106343688, LOC106343697, LOC106343698, LOC106343707, LOC106343719, LOC106343725, LOC106343735, LOC106343746, LOC106343747, LOC106343750, LOC106343757, LOC106343761, LOC106343786, LOC106343811, LOC106343815, LOC106343817, LOC106343837, LOC106343839, LOC106343848,
LOC106343849, LOC106343858, LOC106343860, LOC106343864, LOC106343865, LOC106343882, LOC106343897, LOC106343902, LOC106343915, LOC106343921, LOC106343937, LOC106343951, LOC106343961, LOC106343969, LOC106343970, LOC106343976, LOC106343982, LOC106343990, LOC106343991, LOC106343995, LOC106344006, LOC106344008, LOC106344015, LOC106344019, LOC106344021,
LOC106344026, LOC106344031, LOC106344042, LOC106344044, LOC106344063, LOC106344068, LOC106344092, LOC106344145, LOC106344147, LOC106344150, LOC106344187, LOC106344225, LOC106344248, LOC106344272, LOC106344278, LOC106344280, LOC106344282, LOC106344325, LOC106344349, LOC106344353, LOC106344363, LOC106344366, LOC106344382, LOC106344383, LOC106344393,
LOC106344403, LOC106344407, LOC106344417, LOC106344431, LOC106344443, LOC106344452, LOC106344456, LOC106344491, LOC106344494, LOC106344497, LOC106344509, LOC106344515, LOC106344543, LOC106344556, LOC106344562, LOC106344568, LOC106344570, LOC106344583, LOC106344592, LOC106344602, LOC106344640, LOC106344644, LOC106344660, LOC106344662, LOC106344663,
LOC106344664, LOC106344684, LOC106344725, LOC106344726, LOC106344756, LOC106344767, LOC106344780, LOC106344786, LOC106344795, LOC106344800, LOC106344816, LOC106344817, LOC106344828, LOC106344838, LOC106344839, LOC106344843, LOC106344850, LOC106344858, LOC106344867, LOC106344874, LOC106344878, LOC106344884, LOC106344895, LOC106344901, LOC106344932,
LOC106344946, LOC106344967, LOC106344968, LOC106344980, LOC106344981, LOC106344998, LOC106345008, LOC106345011, LOC106345041, LOC106345057, LOC106345076, LOC106345084, LOC106345100, LOC106345101, LOC106345121, LOC106345139, orf116, TRNAA-AGC, TRNAA-CGC, TRNAA-UGC, TRNAC-GCA, TRNAD-GUC, TRNAE-CUC, TRNAE-UUC, TRNAF-GAA,
TRNAG-CCC, TRNAG-GCC, TRNAG-UCC, TRNAH-GUG, TRNAI-AAU, TRNAK-CUU, TRNAK-UUU, TRNAL-AAG, TRNAL-CAA, TRNAL-CAG, TRNAM-CAU, TRNAN-GUU, TRNAP-AGG, TRNAP-UGG, TRNAQ-CUG, TRNAQ-UUG, TRNAR-ACG, TRNAR-CCU, TRNAS-AGA, TRNAS-CGA, TRNAS-GCU, TRNAS-UGA, TRNAT-AGU, TRNAT-CGU, TRNAV-AAC,
TRNAV-CAC, TRNAW-CCA
